L-leucine biosynthesis in Acidovorax soli

Class: Amino-acid biosynthesis. Proteins placed by automatic annotation (unreviewed entries).

Sub-pathway: L-leucine from 3-methyl-2-oxobutanoate
Step 1 of 4: 2-isopropylmalate synthase (EC 2.3.3.13). Genes: leuA (SAMN05421875_101104, A0A1H3VFP8), leuA (HNP48_000462, A0A7X0P9I2), leuA (HNP48_005196, A0A7X0UBV1)
  3-methyl-2-oxobutanoate + acetyl-CoA + H2O = (2S)-2-isopropylmalate + CoA + H(+) [RHEA:21524]
Step 2 of 4: 3-isopropylmalate dehydratase (EC 4.2.1.33). Genes: leuD (SAMN05421875_103158, A0A1H3X311), leuC (SAMN05421875_103156, A0A1H3X377), SAMN05421875_1605 (A0A1H4FHD1), SAMN05421875_1606 (A0A1H4FHN4), leuC (HNP48_002992, A0A7X0PED5), leuD (HNP48_002990, A0A7X0PF46), HNP48_006170 (A0A7X0PK44), HNP48_006171 (A0A7X0PL87)
  (2R,3S)-3-isopropylmalate = (2S)-2-isopropylmalate [RHEA:32287]
Step 3 of 4: 3-isopropylmalate dehydrogenase (EC 1.1.1.85). Genes: leuB (SAMN05421875_103159, A0A1H3X1C5), leuB (HNP48_002989, A0A7X0PE75), HNP48_002380 (A0A7X0U965)
  (2R,3S)-3-isopropylmalate + NAD(+) = 4-methyl-2-oxopentanoate + CO2 + NADH [RHEA:32271]
Step 4 of 4: branched-chain-amino-acid transaminase (EC 2.6.1.42). Genes: ilvE (HNP48_000086, A0A7X0P9C6)
  L-leucine + 2-oxoglutarate = 4-methyl-2-oxopentanoate + L-glutamate [RHEA:18321]
  L-isoleucine + 2-oxoglutarate = (S)-3-methyl-2-oxopentanoate + L-glutamate [RHEA:24801]
  L-valine + 2-oxoglutarate = 3-methyl-2-oxobutanoate + L-glutamate [RHEA:24813]
Step 4 of 4: branched-chain-amino-acid transaminase (EC 2.6.1.42). Genes: ilvE (SAMN05421875_12032, A0A1H4CPX6)
  L-leucine + 2-oxoglutarate = 4-methyl-2-oxopentanoate + L-glutamate [RHEA:18321]
  L-valine + 2-oxoglutarate = 3-methyl-2-oxobutanoate + L-glutamate [RHEA:24813]
  L-isoleucine + 2-oxoglutarate = (S)-3-methyl-2-oxopentanoate + L-glutamate [RHEA:24801]
